Organism: Polytolypa hystricis UAMH7299. Proteins placed by automatic annotation (unreviewed entries).

Sub-pathway: protein N(6)-(lipoyl)lysine from octanoyl-[acyl-carrier-protein]
Step 1 of 2: lipoyl(octanoyl) transferase (EC 2.3.1.181). Genes: AJ80_05633 (A0A2B7Y1X2)
  octanoyl-[ACP] + L-lysyl-[protein] = N(6)-octanoyl-L-lysyl-[protein] + holo-[ACP] + H(+) [RHEA:17665]
Step 2 of 2: lipoyl synthase (EC 2.8.1.8). Genes: AJ80_05605 (A0A2B7Y325)
  [[Fe-S] cluster scaffold protein carrying a second [4Fe-4S](2+) cluster] + N(6)-octanoyl-L-lysyl-[protein] + 2 oxidized [2Fe-2S]-[ferredoxin] + 2 S-adenosyl-L-methionine + 4 H(+) = [[Fe-S] cluster scaffold protein] + N(6)-[(R)-dihydrolipoyl]-L-lysyl-[protein] + 4 Fe(3+) + 2 hydrogen sulfide + 2 5'-deoxyadenosine + 2 L-methionine + 2 reduced [2Fe-2S]-[ferredoxin] [RHEA:16585]

Pathway: protein lipoylation via endogenous pathway (protein modification) in Polytolypa hystricis UAMH7299.
